Paraburkholderia_fungorum_MAG_02_testmultiplegenomes (TheMEMOLab/SalmonMicrobialGenomeAtlas_SMGA): Nucleotide salvage pathway
Organism: Paraburkholderia fungorum
4 reactions and 5 genes.

reaction | equation | compartment | EC | gene rule | PMID
ADPT: Adenine Phosphoribosyltransferase | Adenine + 5-Phospho-alpha-D-ribose 1-diphosphate => AMP + Diphosphate | cytosol | 2.4.2.7, 2.4.2.8 | Paraburkholderia_fungorum_MAG_02__testmultiplegenomes.RAST.CDS.8534 | -
GUAPRT: Guanine Phosphoribosyltransferase | Guanine + 5-Phospho-alpha-D-ribose 1-diphosphate => GMP + Diphosphate | cytosol | 2.4.2.22, 2.4.2.7, 2.4.2.8 | Paraburkholderia_fungorum_MAG_02__testmultiplegenomes.RAST.CDS.5753 or Paraburkholderia_fungorum_MAG_02__testmultiplegenomes.RAST.CDS.1588 | -
HXPRT: Hypoxanthine Phosphoribosyltransferase (Hypoxanthine) | Hypoxanthine + 5-Phospho-alpha-D-ribose 1-diphosphate => IMP + Diphosphate | cytosol | 2.4.2.8 | Paraburkholderia_fungorum_MAG_02__testmultiplegenomes.RAST.CDS.5753 | -
UPPRT: uracil phosphoribosyltransferase | 5-Phospho-alpha-D-ribose 1-diphosphate + uracil => Diphosphate + UMP | cytosol | 2.4.2.9 | Paraburkholderia_fungorum_MAG_02__testmultiplegenomes.RAST.CDS.8512 and Paraburkholderia_fungorum_MAG_02__testmultiplegenomes.RAST.CDS.2660 | -

Genes: Paraburkholderia_fungorum_MAG_02__testmultiplegenomes.RAST.CDS.8534, Paraburkholderia_fungorum_MAG_02__testmultiplegenomes.RAST.CDS.5753, Paraburkholderia_fungorum_MAG_02__testmultiplegenomes.RAST.CDS.1588, Paraburkholderia_fungorum_MAG_02__testmultiplegenomes.RAST.CDS.8512, Paraburkholderia_fungorum_MAG_02__testmultiplegenomes.RAST.CDS.2660